Solute transport > carrier-mediated transport > MFS superfamily > PHT4 phosphate transporter
Arabidopsis thaliana, MapMan bin assignment (Mercator4 X4, Ensembl Plants 39)

Identifier: 24.2.2.7
Parent bin: Solute transport > carrier-mediated transport > MFS superfamily

Genes assigned to this bin (5):
PHT4;1, PHT4;2, PHT4;3, PHT4;5, PHT4;6
